One subsystem of EMBL GEMs Kushneria marisflavi SW32, a genome-scale metabolic model of Kushneria marisflavi SW32: 3 reactions and 4 genes.
The model file names no subsystems; reactions are grouped by the subsystem or pathway that their identifiers have in BiGG, VMH, KEGG or MetaCyc, so a group may be only a fragment of its pathway.

1. Glycerate kinase, EC 2.7.1.31
   ATP + (R)-Glycerate → 3-Phospho-D-glycerate + ADP + H+  (cytosol)
   Genes: WP_086901724.1

2. Glycolate dehydrogenase (NAD), EC 1.1.1.79
   Glyoxylate + H+ + NADH → Glycolate + NAD+  (cytosol)
   Genes: WP_086899568.1 or WP_086900192.1 or WP_086901315.1

3. Glycolate dehydrogenase (NADP), EC 1.1.1.79
   Glyoxylate + H+ + NADPH → Glycolate + NADP+  (cytosol)
   Genes: WP_086899568.1 or WP_086901315.1

Subsystem: Glyoxylate Metabolism